One subsystem of AGORA2 Selenomonas sputigena ATCC 35185, a genome-scale metabolic model of Selenomonas sputigena ATCC 35185, version 2.01: 18 reactions and 3 genes.

1. Hydrolysis of L-alanyl-L-aspartate, EC 3.4.11.23
   L-alanyl-L-aspartate + H2O ⇌ L-alanine + L-aspartate  (cytosol)
   Genes: SELSPUOL_RS06670 or SELSPUOL_RS05250 or SELSPUOL_RS07595

2. Hydrolysis of L-alanyl-L-glutamine, EC 3.4.11.23
   L-alanyl-L-glutamine + H2O ⇌ L-alanine + L-glutamine  (cytosol)
   Genes: SELSPUOL_RS06670 or SELSPUOL_RS05250 or SELSPUOL_RS07595

3. Hydrolysis of L-alanyl-L-glutamate, EC 3.4.11.23
   L-alanyl-L-glutamate + H2O ⇌ L-alanine + L-glutamate  (cytosol)
   Genes: SELSPUOL_RS06670 or SELSPUOL_RS05250 or SELSPUOL_RS07595

4. Hydrolysis of L-alanylglycine, EC 3.4.11.23
   L-alanylglycine + H2O ⇌ L-alanine + Glycine  (cytosol)
   Genes: SELSPUOL_RS06670 or SELSPUOL_RS05250 or SELSPUOL_RS07595

5. Hydrolysis of L-alanyl-L-histidine, EC 3.4.11.23
   L-alanyl-L-histidine + H2O ⇌ L-alanine + L-histidine  (cytosol)
   Genes: SELSPUOL_RS06670 or SELSPUOL_RS05250 or SELSPUOL_RS07595

6. Hydrolysis of L-alanyl-L-leucine, EC 3.4.11.23
   L-alanyl-L-leucine + H2O ⇌ L-alanine + L-leucine  (cytosol)
   Genes: SELSPUOL_RS06670 or SELSPUOL_RS05250 or SELSPUOL_RS07595

7. Hydrolysis of L-alanyl-L-threonine, EC 3.4.11.23
   L-alanyl-L-threonine + H2O ⇌ L-alanine + L-threonine  (cytosol)
   Genes: SELSPUOL_RS06670 or SELSPUOL_RS05250 or SELSPUOL_RS07595

8. Hydrolysis of L-methionyl-L-alanine, EC 3.4.11.23
   H2O + L-methionyl-L-alanine ⇌ L-alanine + L-methionine  (cytosol)
   Genes: SELSPUOL_RS06670 or SELSPUOL_RS05250 or SELSPUOL_RS07595

9. Hydrolysis of Glycyl-L-methionine, EC 3.4.11.23
   Glycyl-L-methionine + H2O ⇌ Glycine + L-methionine  (cytosol)
   Genes: SELSPUOL_RS06670 or SELSPUOL_RS05250 or SELSPUOL_RS07595

10. Hydrolysis of Glycyl-L-asparagine, EC 3.4.11.23
   Glycyl-L-asparagine + H2O ⇌ L-asparagine + Glycine  (cytosol)
   Genes: SELSPUOL_RS06670 or SELSPUOL_RS05250 or SELSPUOL_RS07595

11. Hydrolysis of Glycyl-L-aspartate, EC 3.4.11.23
   Glycyl-L-aspartate + H2O ⇌ L-aspartate + Glycine  (cytosol)
   Genes: SELSPUOL_RS06670 or SELSPUOL_RS05250 or SELSPUOL_RS07595

12. Hydrolysis of Glycyl-L-glutamine, EC 3.4.11.23
   Glycyl-L-glutamine + H2O ⇌ L-glutamine + Glycine  (cytosol)
   Genes: SELSPUOL_RS06670 or SELSPUOL_RS05250 or SELSPUOL_RS07595

13. Hydrolysis of Glycyl-L-glutamate, EC 3.4.11.23
   Glycyl-L-glutamate + H2O ⇌ L-glutamate + Glycine  (cytosol)
   Genes: SELSPUOL_RS06670 or SELSPUOL_RS05250 or SELSPUOL_RS07595

14. Hydrolysis of Glycylleucine, EC 3.4.11.2
   Glycylleucine + H2O ⇌ Glycine + L-leucine  (cytosol)
   Genes: SELSPUOL_RS06670 or SELSPUOL_RS05250 or SELSPUOL_RS07595

15. Hydrolysis of Glycylphenylalanine, EC 3.4.11.2
   Glycylphenylalanine + H2O ⇌ Glycine + L-phenylalanine  (cytosol)
   Genes: SELSPUOL_RS06670 or SELSPUOL_RS05250 or SELSPUOL_RS07595

16. Hydrolysis of Prolylglycine, EC 3.4.13.18
   Glycylproline + H2O ⇌ Glycine + L-proline  (cytosol)
   Genes: SELSPUOL_RS06670 or SELSPUOL_RS05250 or SELSPUOL_RS07595

17. Hydrolysis of Glycyl-L-tyrosine, EC 3.4.11.23
   Glycyl-L-tyrosine + H2O ⇌ Glycine + L-tyrosine  (cytosol)
   Genes: SELSPUOL_RS06670 or SELSPUOL_RS05250 or SELSPUOL_RS07595

18. Gly-Cys aminopeptidase
   Gly-Cys + H2O → L-cysteine + Glycine  (cytosol)
   Genes: SELSPUOL_RS06670 or SELSPUOL_RS05250 or SELSPUOL_RS07595

Subsystem: Peptide metabolism